A KEGG organism pathway
Organism: Natrarchaeobaculum aegyptiacum (Prokaryotes > Archaea > Methanobacteriota > Natrarchaeobaculum)
The steps and any description are KEGG's general ones. This genome's genes are matched to them by orthology.

Reaction sequence 1:
(1) 5-Phospho-alpha-D-ribose 1-diphosphate <=> 1-(5-Phospho-D-ribosyl)-ATP. 1-(5-Phospho-D-ribosyl)-ATP + Diphosphate <=> ATP + 5-Phospho-alpha-D-ribose 1-diphosphate (R01071, EC 2.4.2.17). Catalysed by ATP phosphoribosyltransferase: B1756_09760.
(2) 1-(5-Phospho-D-ribosyl)-ATP => Phosphoribosyl-AMP. 1-(5-Phospho-D-ribosyl)-ATP + H2O <=> Phosphoribosyl-AMP + Diphosphate (R04035, EC 3.6.1.31). Catalysed by phosphoribosyl-ATP pyrophosphohydrolase: B1756_05575.
(3) Phosphoribosyl-AMP => 5-(5-Phospho-D-ribosylaminoformimino)-1-(5-phosphoribosyl)-imidazole-4-carboxamide. Phosphoribosyl-AMP + H2O <=> 5-(5-Phospho-D-ribosylaminoformimino)-1-(5-phosphoribosyl)-imidazole-4-carboxamide (R04037, EC 3.5.4.19). Catalysed by phosphoribosyl-AMP cyclohydrolase: B1756_05035.
(4) 5-(5-Phospho-D-ribosylaminoformimino)-1-(5-phosphoribosyl)-imidazole-4-carboxamide <=> N-(5'-Phospho-D-1'-ribulosylformimino)-5-amino-1-(5''-phospho-D-ribosyl)-4-imidazolecarboxamide (R04640, EC 5.3.1.16). Catalysed by phosphoribosylformimino-5-aminoimidazole carboxamide ribotide isomerase: B1756_10695.
(5) N-(5'-Phospho-D-1'-ribulosylformimino)-5-amino-1-(5''-phospho-D-ribosyl)-4-imidazolecarboxamide => D-erythro-1-(Imidazol-4-yl)glycerol 3-phosphate. N-(5'-Phospho-D-1'-ribulosylformimino)-5-amino-1-(5''-phospho-D-ribosyl)-4-imidazolecarboxamide + L-Glutamine <=> D-erythro-1-(Imidazol-4-yl)glycerol 3-phosphate + 1-(5'-Phosphoribosyl)-5-amino-4-imidazolecarboxamide + L-Glutamate (R04558, EC 4.3.2.10). Catalysed by imidazole glycerol-phosphate synthase subunit HisF: B1756_18680; imidazole glycerol-phosphate synthase subunit HisH: B1756_13155.
(6) D-erythro-1-(Imidazol-4-yl)glycerol 3-phosphate => 3-(Imidazol-4-yl)-2-oxopropyl phosphate. D-erythro-1-(Imidazol-4-yl)glycerol 3-phosphate <=> 3-(Imidazol-4-yl)-2-oxopropyl phosphate + H2O (R03457, EC 4.2.1.19). Catalysed by imidazoleglycerol-phosphate dehydratase: B1756_08670.
(7) 3-(Imidazol-4-yl)-2-oxopropyl phosphate <=> L-Histidinol phosphate. L-Histidinol phosphate + 2-Oxoglutarate <=> 3-(Imidazol-4-yl)-2-oxopropyl phosphate + L-Glutamate (R03243, EC 2.6.1.9). Catalysed by histidinol-phosphate aminotransferase: B1756_14770.
(8) L-Histidinol phosphate => L-Histidinol. L-Histidinol phosphate + H2O <=> L-Histidinol + Orthophosphate (R03013, EC 3.1.3.15). Catalysed by histidinol-phosphatase (PHP family): B1756_17485.
(9) L-Histidinol => L-Histidinal. L-Histidinol + NAD+ <=> L-Histidinal + NADH + H+ (R03012, EC 1.1.1.23). Catalysed by histidinol dehydrogenase: B1756_00510.
(10) L-Histidinal => L-Histidine. L-Histidinal + H2O + NAD+ <=> L-Histidine + NADH + H+ (R01163, EC 1.1.1.23). Catalysed by histidinol dehydrogenase: B1756_00510.

Further reactions:
- Imidazole-4-acetaldehyde => Imidazole-4-acetate. Imidazole-4-acetaldehyde + NAD+ + H2O <=> Imidazole-4-acetate + NADH + H+ (R04065, EC 1.2.1.3). Catalysed by aldehyde dehydrogenase (NAD+): B1756_15975, B1756_02610, B1756_07100, B1756_18505, B1756_14040.

The pathway described above: Histidine metabolism - Natrarchaeobaculum aegyptiacum
KEGG pathway naj00340
Class: Metabolism > Amino acid metabolism

Modules complete in this genome:
- Histidine biosynthesis, PRPP => histidine (M00026)
